Urate degradation in Collichthys lucidus

Class: Purine metabolism. Proteins placed by automatic annotation (unreviewed entries).

Sub-pathway: (S)-allantoin from urate
Step 1 of 3: factor independent urate hydroxylase (EC 1.7.3.3). Genes: D9C73_008752 (A0A4U5UJ33), D9C73_008788 (A0A4U5UME0)
  urate + O2 + H2O = 5-hydroxyisourate + H2O2 [RHEA:21368]
Step 3 of 3: 2-oxo-4-hydroxy-4-carboxy-5-ureidoimidazoline decarboxylase (EC 4.1.1.97). Genes: D9C73_021872 (A0A4U5VHT4)
  5-hydroxy-2-oxo-4-ureido-2,5-dihydro-1H-imidazole-5-carboxylate + H(+) = (S)-allantoin + CO2 [RHEA:26301]
